# Glyoxylate and dicarboxylate metabolism - Cupriavidus pinatubonensis JMP134
KEGG pathway reu00630
Organism: Cupriavidus pinatubonensis JMP134 (Prokaryotes > Bacteria > Betaproteobacteria > Cupriavidus)
Derived from the reference map by orthology, which does not show that the pathway is active here.
Class: Metabolism > Carbohydrate metabolism

## Glyoxylate cycle (module M00012, complete in this genome)
(1) Acetyl-CoA + Oxaloacetate <=> Citrate. Citrate + CoA <=> Acetyl-CoA + H2O + Oxaloacetate (R00351, EC 2.3.3.1, 2.3.3.5). Catalysed by citrate synthase: Reut_A1194, Reut_A1760, Reut_A2320, Reut_B3867, Reut_B4697, Reut_C6294, Reut_C6318, Reut_C6352; 2-methylcitrate synthase: Reut_A1809, Reut_A2329.
(2) Citrate <=> cis-Aconitate. Citrate <=> cis-Aconitate + H2O (R01325, EC 4.2.1.3). Catalysed by aconitate hydratase 2 / 2-methylisocitrate dehydratase: Reut_B3464; aconitate hydratase A / 2-methylisocitrate dehydratase: Reut_A2331.
(3) cis-Aconitate <=> Isocitrate. Isocitrate <=> cis-Aconitate + H2O (R01900, EC 4.2.1.3). Catalysed by aconitate hydratase 2 / 2-methylisocitrate dehydratase: Reut_B3464; aconitate hydratase A / 2-methylisocitrate dehydratase: Reut_A2331.
(4) Isocitrate => Glyoxylate. Isocitrate <=> Succinate + Glyoxylate (R00479, EC 4.1.3.1). Catalysed by isocitrate/methylisocitrate lyase: Reut_A0384, Reut_A1961.
(5) Acetyl-CoA + Glyoxylate <=> (S)-Malate. (S)-Malate + CoA <=> Acetyl-CoA + H2O + Glyoxylate (R00472, EC 2.3.3.9). Catalysed by malate synthase: Reut_A1951.
(6) (S)-Malate <=> Oxaloacetate. (S)-Malate + NAD+ <=> Oxaloacetate + NADH + H+ (R00342, EC 1.1.1.37). Catalysed by malate dehydrogenase: Reut_A2327.

## Further reactions
Acetyl-CoA => Acetoacetyl-CoA. 2 Acetyl-CoA <=> CoA + Acetoacetyl-CoA (R00238, EC 2.3.1.9). Catalysed by acetyl-CoA C-acetyltransferase: Reut_A0138, Reut_A1348, Reut_A1353, Reut_B3829, Reut_B4152, Reut_B4561, Reut_B4565, Reut_B4738, Reut_B4787, Reut_C5943.
Acetoacetyl-CoA => (R)-3-Hydroxybutanoyl-CoA. (R)-3-Hydroxybutanoyl-CoA + NADP+ <=> Acetoacetyl-CoA + NADPH + H+ (R01977, EC 1.1.1.36). Catalysed by acetoacetyl-CoA reductase: Reut_A1349, Reut_B3865, Reut_B4127, Reut_C6018.
(R)-3-Hydroxybutanoyl-CoA => Crotonoyl-CoA. (R)-3-Hydroxybutanoyl-CoA <=> Crotonoyl-CoA + H2O (R03027, EC 4.2.1.55). Catalysed by 3-hydroxybutyryl-CoA dehydratase: Reut_C6351, Reut_C6428.
2-Methylfumaryl-CoA => L-erythro-3-Methylmalyl-CoA. L-erythro-3-Methylmalyl-CoA <=> 2-Methylfumaryl-CoA + H2O (R05076, EC 4.2.1.148). Catalysed by 2-methylfumaryl-CoA hydratase: Reut_B4149.
Propanoyl-CoA => (S)-Methylmalonyl-CoA. ATP + Propanoyl-CoA + HCO3- <=> ADP + Orthophosphate + (S)-Methylmalonyl-CoA (R01859, EC 6.4.1.3). Catalysed by acetyl-CoA/propionyl-CoA/long-chain acyl-CoA carboxylase, biotin carboxylase, biotin carboxyl carrier protein: Reut_A2451.
2-Phosphoglycolate => Glycolate. 2-Phosphoglycolate + H2O <=> Glycolate + Orthophosphate (R01334, EC 3.1.3.18). Catalysed by phosphoglycolate phosphatase: Reut_A2273, Reut_A3022.
Glycolate + Oxygen <=> Glyoxylate + Hydrogen peroxide (R00475, EC 1.1.3.15). Catalysed by glycolate dehydrogenase FAD-linked subunit: Reut_A2790; glycolate dehydrogenase FAD-binding subunit: Reut_A2792; glycolate dehydrogenase iron-sulfur subunit: Reut_A2793.
Glyoxylate + L-Glutamate => 2-Oxoglutarate + Glycine. Glycine + 2-Oxoglutarate <=> Glyoxylate + L-Glutamate (R00372, EC 2.6.1.44, 2.6.1.-). Catalysed by alanine-glyoxylate transaminase / serine-glyoxylate transaminase / serine-pyruvate transaminase: Reut_B5140; 2-aminoadipate transaminase: Reut_A2350.
Glyoxylate => Glycine. L-Alanine + Glyoxylate <=> Pyruvate + Glycine (R00369, EC 2.6.1.44, 2.6.1.-). Catalysed by alanine-glyoxylate transaminase / serine-glyoxylate transaminase / serine-pyruvate transaminase: Reut_B5140; 2-aminoadipate transaminase: Reut_A2350.
Glycine => L-Serine. 5,10-Methylenetetrahydrofolate + Glycine + H2O <=> Tetrahydrofolate + L-Serine (R00945, EC 2.1.2.1). Catalysed by glycine hydroxymethyltransferase: Reut_A0790, Reut_B4822.
L-Serine + Glyoxylate <=> Hydroxypyruvate + Glycine (R00588, EC 2.6.1.45). Catalysed by alanine-glyoxylate transaminase / serine-glyoxylate transaminase / serine-pyruvate transaminase: Reut_B5140.
Hydroxypyruvate => D-Glycerate. D-Glycerate + NAD+ <=> Hydroxypyruvate + NADH + H+ (R01388, EC 1.1.1.81). Catalysed by glyoxylate/hydroxypyruvate/2-ketogluconate reductase: Reut_A2281; glyoxylate/hydroxypyruvate reductase: Reut_A0152, Reut_A0892.
Hydroxypyruvate => D-Glycerate. D-Glycerate + NADP+ <=> Hydroxypyruvate + NADPH + H+ (R01392, EC 1.1.1.79, 1.1.1.81). Catalysed by glyoxylate/hydroxypyruvate/2-ketogluconate reductase: Reut_A2281; glyoxylate/hydroxypyruvate reductase: Reut_A0152, Reut_A0892.
Glycine => Ammonia. Glycine + Tetrahydrofolate + NAD+ <=> 5,10-Methylenetetrahydrofolate + Ammonia + CO2 + NADH + H+ (R01221, EC 1.4.1.27). Catalysed by glycine cleavage system P protein (glycine dehydrogenase): Reut_A3331; dihydrolipoyl dehydrogenase: Reut_A1306, Reut_A2045, Reut_B4451; glycine cleavage system T protein (aminomethyltransferase): Reut_A3329, Reut_B4806; glycine cleavage system H protein: Reut_A3330.
Glyoxylate => 2-Hydroxy-3-oxopropanoate. 2 Glyoxylate <=> 2-Hydroxy-3-oxopropanoate + CO2 (R00013, EC 4.1.1.47). Catalysed by tartronate-semialdehyde synthase: Reut_A3291.
Formate <=> CO2. Formate + NAD+ <=> H+ + CO2 + NADH (R00519, EC 1.17.1.9). Catalysed by formate dehydrogenase major subunit: Reut_A0619, Reut_A0682, Reut_B4651; formate dehydrogenase iron-sulfur subunit: Reut_A0618, Reut_A0683; formate dehydrogenase subunit delta: Reut_A0621; formate dehydrogenase subunit gamma: Reut_A0617, Reut_A0685; formate dehydrogenase beta subunit: Reut_B4652.
Oxalyl-CoA => Formyl-CoA. Oxalyl-CoA <=> Formyl-CoA + CO2 (R01908, EC 4.1.1.8). Catalysed by oxalyl-CoA decarboxylase: Reut_B4664.
Formyl-CoA => Oxalyl-CoA + Formate. Formyl-CoA + Oxalate <=> Formate + Oxalyl-CoA (R07290, EC 2.8.3.16). Catalysed by formyl-CoA transferase: Reut_B4663, Reut_B4669.
Glycolate <=> Glyoxylate. Glycolate + NADP+ <=> Glyoxylate + NADPH + H+ (R00465, EC 1.1.1.79). Catalysed by glyoxylate/hydroxypyruvate/2-ketogluconate reductase: Reut_A2281; glyoxylate/hydroxypyruvate reductase: Reut_A0152, Reut_A0892.
Glycolate => Glyoxylate. Glycolate + Acceptor <=> Glyoxylate + Reduced acceptor (R00476, EC 1.1.99.14). Catalysed by glycolate dehydrogenase FAD-linked subunit: Reut_A2790; glycolate dehydrogenase FAD-binding subunit: Reut_A2792; glycolate dehydrogenase iron-sulfur subunit: Reut_A2793.
Hydroxypyruvate <=> 2-Hydroxy-3-oxopropanoate (R01394, EC 5.3.1.22). Catalysed by hydroxypyruvate isomerase: Reut_A3292.
D-Glycerate <=> 2-Hydroxy-3-oxopropanoate. D-Glycerate + NAD+ <=> 2-Hydroxy-3-oxopropanoate + NADH + H+ (R01745, EC 1.1.1.60). Catalysed by 2-hydroxy-3-oxopropionate reductase: Reut_A1500, Reut_A2701, Reut_A3293.
D-Glycerate <=> 2-Hydroxy-3-oxopropanoate. D-Glycerate + NADP+ <=> 2-Hydroxy-3-oxopropanoate + NADPH + H+ (R01747, EC 1.1.1.60). Catalysed by 2-hydroxy-3-oxopropionate reductase: Reut_A1500, Reut_A2701, Reut_A3293.
D-Glycerate => 2-Phospho-D-glycerate. D-Glycerate + ATP <=> 2-Phospho-D-glycerate + ADP (R08572, EC 2.7.1.165). Catalysed by glycerate 2-kinase: Reut_A0463, Reut_A3294.
Acetate => Acetyl-CoA. ATP + Acetate + CoA <=> AMP + Diphosphate + Acetyl-CoA (R00235, EC 6.2.1.1). Catalysed by acetyl-CoA synthetase: Reut_A1097, Reut_A1821, Reut_A2229, Reut_B4371.
(R,R)-Tartaric acid <=> Oxaloacetate. (R,R)-Tartaric acid <=> Oxaloacetate + H2O (R00339, EC 4.2.1.32). Catalysed by L(+)-tartrate dehydratase alpha subunit: Reut_B5651; L(+)-tartrate dehydratase beta subunit: Reut_B5650.
4-Hydroxy-2-oxoglutarate <=> Pyruvate + Glyoxylate (R00470, EC 4.1.3.42). Catalysed by 2-dehydro-3-deoxyphosphogluconate aldolase / (4S)-4-hydroxy-2-oxoglutarate aldolase: Reut_B4024.
N-Formylderivatives => Formate. N-Formyl-L-glutamate + H2O <=> Formate + L-Glutamate (R00525, EC 3.5.1.68). Catalysed by N-formylglutamate deformylase: Reut_A2711.
N-Formylderivatives => Formate. 10-Formyltetrahydrofolate + H2O <=> Formate + Tetrahydrofolate (R00944, EC 3.5.1.10). Catalysed by formyltetrahydrofolate deformylase: Reut_A2211, Reut_B4812.
N-Formylderivatives => Formate. L-Formylkynurenine + H2O <=> Formate + L-Kynurenine (R01959, EC 3.5.1.9). Catalysed by arylformamidase: Reut_A0809.
meso-Tartaric acid <=> 2-Hydroxy-3-oxosuccinate. meso-Tartaric acid + NAD+ <=> 2-Hydroxy-3-oxosuccinate + NADH + H+ (R02545, EC 1.1.1.93). Catalysed by tartrate dehydrogenase/decarboxylase / D-malate dehydrogenase: Reut_A0462, Reut_B4115, Reut_C5899.
(R,R)-Tartaric acid <=> 2-Hydroxy-3-oxosuccinate. (R,R)-Tartaric acid + NAD+ <=> 2-Hydroxy-3-oxosuccinate + NADH + H+ (R06180, EC 1.1.1.93). Catalysed by tartrate dehydrogenase/decarboxylase / D-malate dehydrogenase: Reut_A0462, Reut_B4115, Reut_C5899.

## Modules complete in this genome
Glyoxylate cycle (M00012)
Glycine cleavage system (M00621)
